Penicillin and cephalosporin biosynthesis - Methylobacterium oryzae
KEGG pathway mor00311
Organism: Methylobacterium oryzae (Prokaryotes > Bacteria > Alphaproteobacteria > Methylobacterium)
Projected from a reference pathway through KEGG orthologs, so not all of it need apply to this organism.
Class: Metabolism > Biosynthesis of other secondary metabolites

[Reactions]
- Penicillin => 6-Aminopenicillanate. Penicillin + H2O <=> Carboxylate + 6-Aminopenicillanate (R02170, EC 3.5.1.11). Catalysed by penicillin G amidase: MOC_1112.
- Penicillin => Penicilloic acid. Penicillin + H2O <=> Penicilloic acid (R06363, EC 3.5.2.6). Catalysed by beta-lactamase class A: MOC_4786.
